Carbohydrate-active enzymes of one genome, by CAZy family (locus or protein name [GenBank protein]).
Glycoside Hydrolases (GH) in 8 proteins; GlycosylTransferases (GT) in 25 proteins; Carbohydrate Esterases (CE) in 2 proteins; Carbohydrate-Binding Modules (CBM) in 11 proteins

GH13 (1): LG296_05085 [XKG23176.1]
GH18+CBM50 (1): LG296_08905 [XKG23896.1]
GH23 (1): LG296_05200 [XKG24131.1]
GH25+CBM50+CBM50 (1): LG296_03405 [XKG22869.1]
GH73 (1): LG296_04615 [XKG23089.1]
GHnc (2): LG296_20000 [XKG24523.1]; LG296_10120 [XKG24182.1]
GT2 (6): LG296_12390 [XKG21030.1]; LG296_15765 (fragment) [XKG21618.1]; LG296_06825 [XKG23498.1]; LG296_15755 (fragment) [XKG21616.1]; LG296_06740 [XKG23481.1]; LG296_00655 [XKG22377.1]
GT4 (5): LG296_07875 (BshA) [XKG23698.1]; LG296_13270 [XKG21201.1]; LG296_15750 [XKG21615.1]; LG296_06735 [XKG23480.1]; LG296_04630 [XKG23092.1]
GT26 (3): LG296_06860 [XKG23504.1]; LG296_04500 [XKG23069.1]; LG296_06730 [XKG23479.1]
GT28 (1): LG296_09160 [XKG23941.1]
GT51 (4): LG296_04155 [XKG23006.1]; LG296_13590 [XKG24213.1]; LG296_07940 [XKG23711.1]; LG296_14235 [XKG21338.1]
GT119 (4): LG296_05820 [XKG24143.1]; LG296_18195 [XKG22037.1]; LG296_17515 [XKG21907.1]; LG296_05635 [XKG23277.1]
GTnc (2): LG296_03650 [XKG22913.1]; LG296_06865 [XKG23505.1]
CE4 (2): LG296_08365 [XKG23792.1]; LG296_16260 [XKG21689.1]
CBM50 (6): LG296_12455 [XKG21043.1]; LG296_07635 [XKG23654.1]; LG296_16830 [XKG21797.1]; LG296_19405 [XKG22255.1]; LG296_02430 [XKG22686.1]; LG296_11105 [XKG20794.1]
CBM50+CBM50 (1): LG296_16820 [XKG21795.1]
CBM50+CBM50+CBM50 (1): LG296_04665 [XKG23099.1]
CBM50+CBM50+GH18 (1): LG296_17255 [XKG24256.1]

Name of this entry: Ureibacillus chungkukjangi SLM-173.